# RNA biosynthesis > RNA polymerase III-dependent transcription > TFIIIb transcription factor complex > component BDP1

Organism: Amborella trichopoda
Source: MapMan bin assignment (PLAZA 5.0)

Genes assigned to this bin (1):
- ATR0564G411

Identifier: 15.4.3.2
Parent bin: RNA biosynthesis > RNA polymerase III-dependent transcription > TFIIIb transcription factor complex
